MapMan bin: Vesicle trafficking > post-Golgi trafficking > target membrane fusion > membrane fusion complexes > R-type SNARE longin components > VAMP7-group component
Species: Quercus lobata
Database: MapMan bin assignment (PLAZA 5.0)
Identifier: 22.3.5.1.5.1
Parent bin: Vesicle trafficking > post-Golgi trafficking > target membrane fusion > membrane fusion complexes > R-type SNARE longin components

Genes assigned to this bin (7):
VAMP724, LOC115961188, QL01p011930, LOC115974927, VAMP727, LOC115968313, LOC115995044
